Organism: Sulfuriferula multivorans. Proteins placed by automatic annotation (unreviewed entries).

Sub-pathway: glutathione from L-cysteine and L-glutamate
Step 2 of 2: glutathione synthase (EC 6.3.2.3). Genes: gshB (SFMTTN_3170, A0A401JH76)
  gamma-L-glutamyl-L-cysteine + glycine + ATP = glutathione + ADP + phosphate + H(+) [RHEA:13557]

Pathway: glutathione biosynthesis (sulfur metabolism) in Sulfuriferula multivorans.
